Menaquinone biosynthesis in Psychroflexus aurantiacus

Class: Quinol/quinone metabolism. Proteins placed by automatic annotation (unreviewed entries).

Sub-pathway: menaquinol from 1,4-dihydroxy-2-naphthoate
Step 1 of 2: 1,4-dihydroxy-2-naphthoate polyprenyltransferase (EC 2.5.1.74). Genes: menA (G3567_05005, A0A6B3QZA9)
  an all-trans-polyprenyl diphosphate + 1,4-dihydroxy-2-naphthoate + H(+) = a 2-demethylmenaquinol + CO2 + diphosphate [RHEA:26478]
Step 2 of 2: demethylmenaquinone methyltransferase (EC 2.1.1.163). Genes: ubiE (G3567_04450, A0A6B3R6G5)
  a 2-demethylmenaquinol + S-adenosyl-L-methionine = a menaquinol + S-adenosyl-L-homocysteine + H(+) [RHEA:42640]

Not placed at a step:
Member: 2-succinyl-5-enolpyruvyl-6-hydroxy-3-cyclohexene-1-carboxylic-acid synthase (EC 2.2.1.9). Genes: menD (G3567_03475, A0A6B3QZM3)
  isochorismate + 2-oxoglutarate + H(+) = 5-enolpyruvoyl-6-hydroxy-2-succinyl-cyclohex-3-ene-1-carboxylate + CO2 [RHEA:25593]
Member: 1,4-dihydroxy-2-naphthoyl-CoA synthase (EC 4.1.3.36). Genes: menB (G3567_08525, A0A6B3R0S8)
  2-succinylbenzoyl-CoA + H(+) = 1,4-dihydroxy-2-naphthoyl-CoA + H2O [RHEA:26562]
